EMBL GEMs Caldanaerovirga acetigignens DSM 18802: Glutamate metabolism
Organism: Caldanaerovirga acetigignens DSM 18802
3 reactions and 3 genes.
The model file names no subsystems; reactions are grouped by the subsystem or pathway that their identifiers have in BiGG, VMH, KEGG or MetaCyc, so a group may be only a fragment of its pathway.

1. Glutamine synthetase, EC 6.3.1.2
   ATP + L-Glutamate + Ammonium => ADP + L-Glutamine + H+ + Phosphate  (cytosol)
   Genes: WP_073253799.1 or WP_073254802.1

2. Glutamate dehydrogenase  NAD, EC 1.4.1.4
   L-Glutamate + H2O + NAD+ => 2-Oxoglutarate + H+ + NADH + Ammonium  (cytosol)
   Genes: WP_073255994.1

3. Glutamate dehydrogenase (NADP), EC 1.4.1.4
   L-Glutamate + H2O + NADP+ <=> 2-Oxoglutarate + H+ + NADPH + Ammonium  (cytosol)
   Genes: WP_073255994.1